Organism: Solanum tuberosum
Source: MapMan bin assignment (PLAZA 5.0)

Genes assigned to this bin (2):
- LOC102577458 (oxygen-evolving enhancer protein 1, chloroplastic)
- PGSC0003DMG400010035

MapMan bin: Photosynthesis > photophosphorylation > photosystem II > PS-II complex > oxygen-evolving center (OEC) extrinsic components > component OEC33/PsbO
Identifier: 1.1.1.2.2.1
Parent bin: Photosynthesis > photophosphorylation > photosystem II > PS-II complex > oxygen-evolving center (OEC) extrinsic components
